Anaplerotic Reactions in Marinobacter hydrocarbonoclasticus ATCC 49840
Subsystem of EMBL GEMs Marinobacter hydrocarbonoclasticus ATCC 49840, a genome-scale metabolic model of Marinobacter hydrocarbonoclasticus ATCC 49840. It holds 7 reactions and 7 genes.
The model file names no subsystems; reactions are grouped by the subsystem or pathway that their identifiers have in BiGG, VMH, KEGG or MetaCyc, so a group may be only a fragment of its pathway.

1. Isocitrate lyase (ICL), EC 4.1.3.1
   Isocitrate => Glyoxylate + Succinate  (cytosol)
   Genes: MARHY_RS15960

2. Malate synthase (MALS), EC 2.3.3.9
   Acetyl-CoA + Glyoxylate + H2O => CoA + H+ + L-Malate  (cytosol)
   Genes: MARHY_RS06980

3. Malic enzyme (NAD) (ME1), EC 1.1.1.39
   L-Malate + NAD+ => CO2 + NADH + Pyruvate  (cytosol)
   Genes: MARHY_RS03335

4. Inorganic diphosphatase (PPA), EC 3.6.1.1
   H2O + Diphosphate => H+ + 2 Phosphate  (cytosol)
   Genes: surE or ppa

5. Inorganic triphosphatase (PPA2), EC 3.6.1.25
   H2O + Inorganic triphosphate => H+ + Phosphate + Diphosphate  (cytosol)
   Genes: surE

6. Phosphoenolpyruvate carboxylase (PPC), EC 4.1.1.31
   CO2 + H2O + Phosphoenolpyruvate => H+ + Oxaloacetate + Phosphate  (cytosol)
   Genes: ppc

7. Phosphoenolpyruvate carboxykinase (PPCK), EC 4.1.1.49
   ATP + Oxaloacetate => ADP + CO2 + Phosphoenolpyruvate  (cytosol)
   Genes: MARHY_RS17420